Organism: Hymenobacter sediminicola. Proteins placed by automatic annotation (unreviewed entries).

Sub-pathway: adenosylcobalamin from cob(II)yrinate a,c-diamide
Step 2 of 7: corrinoid adenosyltransferase (EC 2.5.1.17). Genes: H4317_05315 (A0A7G7WA34)
  2 cob(II)alamin + reduced [electron-transfer flavoprotein] + 2 ATP = 2 adenosylcob(III)alamin + 2 triphosphate + oxidized [electron-transfer flavoprotein] + 3 H(+) [RHEA:28671]
  2 cob(II)yrinate a,c diamide + reduced [electron-transfer flavoprotein] + 2 ATP = 2 adenosylcob(III)yrinate a,c-diamide + 2 triphosphate + oxidized [electron-transfer flavoprotein] + 3 H(+) [RHEA:11528]

Pathway: adenosylcobalamin biosynthesis (cofactor biosynthesis) in Hymenobacter sediminicola.
